Coenzyme F420 biosynthesis in Zhongshania antarctica

Class: Cofactor biosynthesis. Proteins placed by automatic annotation (unreviewed entries).

Member: 3-phospho-D-glycerate guanylyltransferase (EC 2.7.7.106). Genes: fbiD (HNQ57_000323, A0A840R0G1)
  (2R)-3-phosphoglycerate + GTP + H(+) = 3-[(R)-glyceryl]-diphospho-5'-guanosine + diphosphate [RHEA:63440]
